Chlorella Ohadii GEM (fayazsoleymani/c_ohadii_GEM): glycine biosynthesis III
Organism: Chlorella ohadii
3 reactions and 3 genes.
The model file names no subsystems; reactions are grouped by the subsystem or pathway that their identifiers have in BiGG, VMH, KEGG or MetaCyc, so a group may be only a fragment of its pathway.

1. serine--pyruvate aminotransferase;alanine--glyoxylate aminotransferase;alanine:glyoxylate aminotransferase, EC 2.6.1.44
   glyoxylate [mitochondrion] + L-alanine [mitochondrion] => pmet_ALANINE--GLYOXYLATE-AMINOTRANSFERASE-RXN [0]
   Genes: (KAI7843702.1 and KAI7845708.1) or KAI7836711.1

2. serine--pyruvate aminotransferase;alanine--glyoxylate aminotransferase;alanine:glyoxylate aminotransferase
   glyoxylate + L-alanine => pyruvate + glycine  (mitochondrion)
   Genes: KAI7843702.1 and KAI7845708.1 Closed in the default model.

3. serine--pyruvate aminotransferase;alanine--glyoxylate aminotransferase;alanine:glyoxylate aminotransferase_cytoplasm
   glyoxylate + L-alanine => glycine + pyruvate  (cytoplasm)
   Genes: KAI7836711.1 Closed in the default model.

Genes: KAI7843702.1, KAI7845708.1, KAI7836711.1